MapMan bin: Protein homeostasis > autophagy > nucleation complexes > regulatory kinase component VPS15
Species: Acer truncatum
Database: MapMan bin assignment (PLAZA 5.0)
Identifier: 19.3.2.4
Parent bin: Protein homeostasis > autophagy > nucleation complexes

Genes assigned to this bin (1):
- Atru.chr7.1477
